# Protein export - Halostagnicola larsenii
KEGG pathway hlr03060
Organism: Halostagnicola larsenii (Prokaryotes > Archaea > Methanobacteriota > Halostagnicola)
The steps and any description are KEGG's general ones. This genome's genes are matched to them by orthology.
Class: Genetic Information Processing > Folding, sorting and degradation

Genes:
HALLA_15585: preprotein translocase subunit SecY [K03076]
HALLA_08825: SecD/SecF/SecDF export membrane protein [K03072]
HALLA_08820: preprotein translocase subunit SecF [K03074]
HALLA_05380: signal recognition particle [K03106; EC 3.6.5.4]
HALLA_05280: cell division protein FtsY [K03110]
HALLA_14360: preprotein translocase subunit SecE [K07342]
HALLA_12345: signal recognition particle [K03105]
HALLA_14315: arsenic transporter ATPase [K01551; EC 7.3.2.7, 7.3.-.-]
HALLA_15935: transport ATPase [K01551; EC 7.3.2.7, 7.3.-.-]
HALLA_09205: twin-arginine translocation protein, TatA/E family subunit [K03116]
HALLA_18910: protein export [K03118]
HALLA_18915: protein export [K03118]
HALLA_02425: hypothetical protein [K13280; EC 3.4.21.89]
HALLA_19295: signal peptidase [K13280; EC 3.4.21.89]
